Organism: Lolium perenne
Source: MapMan bin assignment (PLAZA 5.0)

Genes assigned to this bin (6):
V3.Lp_chr3_0G11248, V3.Lp_chr3_0G23172, V3.Lp_chr3_0G9966, V3.Lp_chr4_0G20570, V3.Lp_chr5_0G4674, V3.Lp_scaffold_279G48

MapMan bin: Phytohormone action > signalling peptides > CRP (cysteine-rich-peptide) category > RALF/RALFL-peptide activity > RALF/RALFL-precursor polypeptide
Identifier: 11.10.2.4.1
Parent bin: Phytohormone action > signalling peptides > CRP (cysteine-rich-peptide) category > RALF/RALFL-peptide activity
